Organism: Homo sapiens

Components:
- CHAD (Chondroadherin, UniProt O15335)
- CNPY4 (Protein canopy homolog 4, UniProt Q8N129)
- RXFP1 (Relaxin receptor 1, UniProt Q9HBX9)

hu.MAP: huMAP3_00513.1
Evidence: machine learning method evidence used in automatic assertion (ECO:0008004)

Complex: Predicted complex CHAD-CNPY4-RXFP1
Complex Portal accession: CPX-10897